Thiamine diphosphate biosynthesis in Shewanella atlantica

Class: Cofactor biosynthesis. Proteins placed by automatic annotation (unreviewed entries).

Sub-pathway: thiamine phosphate from 4-amino-2-methyl-5-diphosphomethylpyrimidine and 4-methyl-5-(2-phosphoethyl)-thiazole
Step 1 of 1: thiamine phosphate synthase (EC 2.5.1.3). Genes: EKG39_08480 (A0A3S0KSZ6)
  2-(2-carboxy-4-methylthiazol-5-yl)ethyl phosphate + 4-amino-2-methyl-5-(diphosphooxymethyl)pyrimidine + 2 H(+) = thiamine phosphate + CO2 + diphosphate [RHEA:47848]
  4-methyl-5-(2-phosphooxyethyl)-thiazole + 4-amino-2-methyl-5-(diphosphooxymethyl)pyrimidine + H(+) = thiamine phosphate + diphosphate [RHEA:22328]
  2-[(2R,5Z)-2-carboxy-4-methylthiazol-5(2H)-ylidene]ethyl phosphate + 4-amino-2-methyl-5-(diphosphooxymethyl)pyrimidine + 2 H(+) = thiamine phosphate + CO2 + diphosphate [RHEA:47844]

Sub-pathway: thiamine diphosphate from thiamine phosphate
Step 1 of 1: thiamine-phosphate kinase (EC 2.7.4.16). Genes: thiL (EKG39_02515, A0A3S0KUA6)
  thiamine phosphate + ATP = thiamine diphosphate + ADP [RHEA:15913]

Not placed at a step:
Member: tRNA uracil 4-sulfurtransferase (EC 2.8.1.4). Genes: thiI (EKG39_10565, A0A431WBE9)
  [ThiI sulfur-carrier protein]-S-sulfanyl-L-cysteine + a uridine in tRNA + 2 reduced [2Fe-2S]-[ferredoxin] + ATP + H(+) = [ThiI sulfur-carrier protein]-L-cysteine + a 4-thiouridine in tRNA + 2 oxidized [2Fe-2S]-[ferredoxin] + AMP + diphosphate [RHEA:24176]
  [ThiS sulfur-carrier protein]-C-terminal Gly-Gly-AMP + S-sulfanyl-L-cysteinyl-[cysteine desulfurase] + AH2 = [ThiS sulfur-carrier protein]-C-terminal-Gly-aminoethanethioate + L-cysteinyl-[cysteine desulfurase] + A + AMP + 2 H(+) [RHEA:43340]
Member: phosphomethylpyrimidine synthase (EC 4.1.99.17). Genes: thiC (EKG39_08485, A0A431WF80)
  5-amino-1-(5-phospho-beta-D-ribosyl)imidazole + S-adenosyl-L-methionine = 4-amino-2-methyl-5-(phosphooxymethyl)pyrimidine + CO + 5'-deoxyadenosine + formate + L-methionine + 3 H(+) [RHEA:24840]
Member: thiazole synthase (EC 2.8.1.10). Genes: thiG (EKG39_08465, A0A431WE96)
  [ThiS sulfur-carrier protein]-C-terminal-Gly-aminoethanethioate + 2-iminoacetate + 1-deoxy-D-xylulose 5-phosphate = [ThiS sulfur-carrier protein]-C-terminal Gly-Gly + 2-[(2R,5Z)-2-carboxy-4-methylthiazol-5(2H)-ylidene]ethyl phosphate + 2 H2O + H(+) [RHEA:26297]
